# Cell wall organisation > lignin > monolignol biosynthesis > caffeoyl shikimate esterase (CSE)

Organism: Dioscorea dumetorum
Source: MapMan bin assignment (PLAZA 5.0)

Genes assigned to this bin (2):
- DDU124G0018
- DDU521G0453

Identifier: 21.6.1.3
Parent bin: Cell wall organisation > lignin > monolignol biosynthesis
